A KEGG organism pathway
Organism: Geobacillus subterraneus (Prokaryotes > Bacteria > Bacilli > Geobacillus)
Genes are placed on KEGG's reference pathway by orthology. The organism may not use every step.

[Genes]
  GS3922_00475: UDP-phosphate N-acetylglucosaminyl 1-phosphate transferase [K02851; EC 2.7.8.33, 2.7.8.35]
  GS3922_13850: glycosyl transferase family 1 [K20999]
  GS3922_15210: serine acetyltransferase [K00640; EC 2.3.1.30]

The pathway described above: Exopolysaccharide biosynthesis - Geobacillus subterraneus
KEGG pathway gsr00543
Class: Metabolism > Glycan biosynthesis and metabolism
